# Histidine metabolism - Kwoniella europaea
KEGG pathway ker00340
Organism: Kwoniella europaea (Eukaryotes > Fungi > Basidiomycetes > Tremellomycetes)
Derived from the reference map by orthology, which does not show that the pathway is active here.
Class: Metabolism > Amino acid metabolism

Histidine biosynthesis, PRPP => histidine (module M00026, complete in this genome)
1) 5-Phospho-alpha-D-ribose 1-diphosphate <=> 1-(5-Phospho-D-ribosyl)-ATP. 1-(5-Phospho-D-ribosyl)-ATP + Diphosphate <=> ATP + 5-Phospho-alpha-D-ribose 1-diphosphate (R01071, EC 2.4.2.17). Catalysed by ATP phosphoribosyltransferase: V865_006038 (91104839).
2) 1-(5-Phospho-D-ribosyl)-ATP => Phosphoribosyl-AMP. 1-(5-Phospho-D-ribosyl)-ATP + H2O <=> Phosphoribosyl-AMP + Diphosphate (R04035, EC 3.6.1.31). Catalysed by phosphoribosyl-ATP pyrophosphohydrolase / phosphoribosyl-AMP cyclohydrolase / histidinol dehydrogenase: V865_002736 (91101540).
3) Phosphoribosyl-AMP => 5-(5-Phospho-D-ribosylaminoformimino)-1-(5-phosphoribosyl)-imidazole-4-carboxamide. Phosphoribosyl-AMP + H2O <=> 5-(5-Phospho-D-ribosylaminoformimino)-1-(5-phosphoribosyl)-imidazole-4-carboxamide (R04037, EC 3.5.4.19). Catalysed by phosphoribosyl-ATP pyrophosphohydrolase / phosphoribosyl-AMP cyclohydrolase / histidinol dehydrogenase: V865_002736.
4) 5-(5-Phospho-D-ribosylaminoformimino)-1-(5-phosphoribosyl)-imidazole-4-carboxamide <=> N-(5'-Phospho-D-1'-ribulosylformimino)-5-amino-1-(5''-phospho-D-ribosyl)-4-imidazolecarboxamide (R04640, EC 5.3.1.16). Catalysed by phosphoribosylformimino-5-aminoimidazole carboxamide ribotide isomerase: V865_008428 (91107229).
5) N-(5'-Phospho-D-1'-ribulosylformimino)-5-amino-1-(5''-phospho-D-ribosyl)-4-imidazolecarboxamide => D-erythro-1-(Imidazol-4-yl)glycerol 3-phosphate. N-(5'-Phospho-D-1'-ribulosylformimino)-5-amino-1-(5''-phospho-D-ribosyl)-4-imidazolecarboxamide + L-Glutamine <=> D-erythro-1-(Imidazol-4-yl)glycerol 3-phosphate + 1-(5'-Phosphoribosyl)-5-amino-4-imidazolecarboxamide + L-Glutamate (R04558, EC 4.3.2.10). Catalysed by imidazole glycerol-phosphate synthase: V865_006505 (91105306).
6) D-erythro-1-(Imidazol-4-yl)glycerol 3-phosphate => 3-(Imidazol-4-yl)-2-oxopropyl phosphate. D-erythro-1-(Imidazol-4-yl)glycerol 3-phosphate <=> 3-(Imidazol-4-yl)-2-oxopropyl phosphate + H2O (R03457, EC 4.2.1.19). Catalysed by imidazoleglycerol-phosphate dehydratase: V865_006683 (91105484).
7) 3-(Imidazol-4-yl)-2-oxopropyl phosphate <=> L-Histidinol phosphate. L-Histidinol phosphate + 2-Oxoglutarate <=> 3-(Imidazol-4-yl)-2-oxopropyl phosphate + L-Glutamate (R03243, EC 2.6.1.9). Catalysed by histidinol-phosphate aminotransferase: V865_008249 (91107050).
8) L-Histidinol phosphate => L-Histidinol. L-Histidinol phosphate + H2O <=> L-Histidinol + Orthophosphate (R03013, EC 3.1.3.15). Catalysed by histidinol-phosphatase (PHP family): V865_007445 (91106246).
9) L-Histidinol => L-Histidinal. L-Histidinol + NAD+ <=> L-Histidinal + NADH + H+ (R03012, EC 1.1.1.23). Catalysed by phosphoribosyl-ATP pyrophosphohydrolase / phosphoribosyl-AMP cyclohydrolase / histidinol dehydrogenase: V865_002736.
10) L-Histidinal => L-Histidine. L-Histidinal + H2O + NAD+ <=> L-Histidine + NADH + H+ (R01163, EC 1.1.1.23). Catalysed by phosphoribosyl-ATP pyrophosphohydrolase / phosphoribosyl-AMP cyclohydrolase / histidinol dehydrogenase: V865_002736.

Ergothioneine biosynthesis, fungi, histidine => ergothioneine (module M01061, complete in this genome)
1) L-Histidine => Hercynine. L-Histidine + 3 S-Adenosyl-L-methionine + H+ <=> Hercynine + 3 S-Adenosyl-L-homocysteine (R01169, EC 2.1.1.44). Catalysed by L-histidine Nalpha-methyltransferase / hercynylcysteine S-oxide synthase: V865_005656 (91104457).
2) Hercynine => S-(Hercyn-2-yl)-L-cysteine S-oxide. Hercynine + L-Cysteine + Oxygen <=> S-(Hercyn-2-yl)-L-cysteine S-oxide + H2O (R11014, EC 1.21.3.10). Catalysed by L-histidine Nalpha-methyltransferase / hercynylcysteine S-oxide synthase: V865_005656.
3) S-(Hercyn-2-yl)-L-cysteine S-oxide => Ergothioneine. S-(Hercyn-2-yl)-L-cysteine S-oxide + Reduced acceptor <=> Ergothioneine + Pyruvate + Ammonia + Acceptor (R11023, EC 4.4.1.36). Catalysed by hercynylcysteine S-oxide lyase: V865_005241 (91104042).

Further reactions
  Imidazole-4-acetaldehyde => Imidazole-4-acetate. Imidazole-4-acetaldehyde + NAD+ + H2O <=> Imidazole-4-acetate + NADH + H+ (R04065, EC 1.2.1.3). Catalysed by aldehyde dehydrogenase (NAD+): V865_000009 (91098813), V865_000375 (91099179), V865_004596 (91103397), V865_005263 (91104064); aldehyde dehydrogenase family 7 member A1: V865_006598 (91105399).
  Carnosine => beta-Alanyl-N(pi)-methyl-L-histidine. S-Adenosyl-L-methionine + Carnosine <=> S-Adenosyl-L-homocysteine + beta-Alanyl-N(pi)-methyl-L-histidine (R02144, EC 2.1.1.22). Catalysed by carnosine N-methyltransferase: V865_006507 (91105308).

Modules complete in this genome
  Histidine biosynthesis, PRPP => histidine (M00026)
  Ergothioneine biosynthesis, fungi, histidine => ergothioneine (M01061)
